L-arginine biosynthesis in Nocardioides anomalus

Class: Amino-acid biosynthesis. Proteins placed by automatic annotation (unreviewed entries).

Sub-pathway: N(2)-acetyl-L-ornithine from L-glutamate
Step 1 of 4: amino-acid N-acetyltransferase (EC 2.3.1.1); glutamate N-acetyltransferase (EC 2.3.1.35). Genes: argJ (G5V58_12220, A0A6G6WE49)
  L-glutamate + acetyl-CoA = N-acetyl-L-glutamate + CoA + H(+) [RHEA:24292]
  N(2)-acetyl-L-ornithine + L-glutamate = N-acetyl-L-glutamate + L-ornithine [RHEA:15349]
Step 2 of 4: acetylglutamate kinase (EC 2.7.2.8). Genes: argB (G5V58_12215, A0A6G6WDZ3)
  N-acetyl-L-glutamate + ATP = N-acetyl-L-glutamyl 5-phosphate + ADP [RHEA:14629]
Step 3 of 4: N-acetyl-gamma-glutamyl-phosphate reductase (EC 1.2.1.38). Genes: argC (G5V58_12230, A0A6G6WDZ0)
  N-acetyl-L-glutamate 5-semialdehyde + phosphate + NADP(+) = N-acetyl-L-glutamyl 5-phosphate + NADPH + H(+) [RHEA:21588]
Step 4 of 4: acetylornithine transaminase (EC 2.6.1.11). Genes: argD (G5V58_12210, A0A6G6WE95)
  N(2)-acetyl-L-ornithine + 2-oxoglutarate = N-acetyl-L-glutamate 5-semialdehyde + L-glutamate [RHEA:18049]

Sub-pathway: carbamoyl phosphate from bicarbonate
Step 1 of 1: carbamoyl-phosphate synthase (glutamine-hydrolyzing) (EC 6.3.5.5). Genes: carA (G5V58_12535, A0A6G6WE16)
  hydrogencarbonate + L-glutamine + 2 ATP + H2O = carbamoyl phosphate + L-glutamate + 2 ADP + phosphate + 2 H(+) [RHEA:18633]
  L-glutamine + H2O = L-glutamate + NH4(+) [RHEA:15889]
Step 1 of 1: carbamoyl-phosphate synthase (glutamine-hydrolyzing) (EC 6.3.5.5); carbamoyl-phosphate synthase (ammonia) (EC 6.3.4.16). Genes: carB (G5V58_12530, A0A6G6WDQ6)
  hydrogencarbonate + L-glutamine + 2 ATP + H2O = carbamoyl phosphate + L-glutamate + 2 ADP + phosphate + 2 H(+) [RHEA:18633]
  hydrogencarbonate + NH4(+) + 2 ATP = carbamoyl phosphate + 2 ADP + phosphate + 2 H(+) [RHEA:18029]

Sub-pathway: L-arginine from L-ornithine and carbamoyl phosphate
Step 2 of 3: argininosuccinate synthase (EC 6.3.4.5). Genes: argG (G5V58_12195, A0A6G6WDV1)
  L-citrulline + L-aspartate + ATP = 2-(N(omega)-L-arginino)succinate + AMP + diphosphate + H(+) [RHEA:10932]
Step 3 of 3: argininosuccinate lyase (EC 4.3.2.1). Genes: argH (G5V58_12185, A0A6G6WEF4)
  2-(N(omega)-L-arginino)succinate = fumarate + L-arginine [RHEA:24020]

Not placed at a step:
Other members. Genes: argR (G5V58_12200, A0A6G6WE41)
